Lelliottia_amnigena_S43_bc43_testmultiplegenomes (TheMEMOLab/SalmonMicrobialGenomeAtlas_SMGA), a genome-scale metabolic model of Lelliottia amnigena: subsystems with one or two reactions
The model file names no subsystems; reactions are grouped by the subsystem or pathway that their identifiers have in BiGG, VMH, KEGG or MetaCyc, so a group may be only a fragment of its pathway.

- H2O + Diphosphate → H+ + 2 Phosphate in the cytosol. diphosphate phosphohydrolase (EC 3.6.1.1), encoded by Lelliottia_amnigena_S43_bc43__testmultiplegenomes.RAST.CDS.1747 or Lelliottia_amnigena_S43_bc43__testmultiplegenomes.RAST.CDS.1748 or Lelliottia_amnigena_S43_bc43__testmultiplegenomes.RAST.CDS.5243 or Lelliottia_amnigena_S43_bc43__testmultiplegenomes.RAST.CDS.5242.
Subsystem: (aminomethyl)phosphonate degradation

- H+ + 2 Fe2+ + Nicotinamide adenine dinucleotide ⇌ 2 Iron (Fe3+) + Nicotinamide adenine dinucleotide - reduced in the cytosol. Fe2 plus NAD plus oxidoreductase (EC 1.16.1.7), encoded by unknown gene.
Subsystem: iron reduction and absorption

- Pyruvate + Nicotinamide adenine dinucleotide + Coenzyme A → CO2 + Nicotinamide adenine dinucleotide - reduced + Acetyl-CoA in the cytosol. pyruvate NAD plus 2 oxidoreductase CoA acetylating (EC 1.2.1.-, 1.2.1.M10, 1.2.4.1), encoded by (Lelliottia_amnigena_S43_bc43__testmultiplegenomes.RAST.CDS.5747 or Lelliottia_amnigena_S43_bc43__testmultiplegenomes.RAST.CDS.5746) or (Lelliottia_amnigena_S43_bc43__testmultiplegenomes.RAST.CDS.5741 or Lelliottia_amnigena_S43_bc43__testmultiplegenomes.RAST.CDS.5739 or Lelliottia_amnigena_S43_bc43__testmultiplegenomes.RAST.CDS.5743 or Lelliottia_amnigena_S43_bc43__testmultiplegenomes.RAST.CDS.5740 or Lelliottia_amnigena_S43_bc43__testmultiplegenomes.RAST.CDS.5742) or (Lelliottia_amnigena_S43_bc43__testmultiplegenomes.RAST.CDS.5747 or Lelliottia_amnigena_S43_bc43__testmultiplegenomes.RAST.CDS.5746) or (Lelliottia_amnigena_S43_bc43__testmultiplegenomes.RAST.CDS.5745 or Lelliottia_amnigena_S43_bc43__testmultiplegenomes.RAST.CDS.5744).
Subsystem: pyruvate fermentation to acetate and lactate I

- H+ + Pyruvate → CO2 + Acetaldehyde in the cytosol. pyruvate carboxy lyase acetaldehyde forming (EC 4.1.1.1), encoded by Lelliottia_amnigena_S43_bc43__testmultiplegenomes.RAST.CDS.2604 or Lelliottia_amnigena_S43_bc43__testmultiplegenomes.RAST.CDS.2600 or Lelliottia_amnigena_S43_bc43__testmultiplegenomes.RAST.CDS.2607 or Lelliottia_amnigena_S43_bc43__testmultiplegenomes.RAST.CDS.2606 or Lelliottia_amnigena_S43_bc43__testmultiplegenomes.RAST.CDS.2605 or Lelliottia_amnigena_S43_bc43__testmultiplegenomes.RAST.CDS.2602.
Subsystem: pyruvate fermentation to ethanol II

- Phosphate + Acetyl-CoA ⇌ Coenzyme A + Acetyl phosphate in the cytosol. acetyl CoA phosphate acetyltransferase (EC 2.3.1.8), encoded by Lelliottia_amnigena_S43_bc43__testmultiplegenomes.RAST.CDS.1386 or Lelliottia_amnigena_S43_bc43__testmultiplegenomes.RAST.CDS.1390 or Lelliottia_amnigena_S43_bc43__testmultiplegenomes.RAST.CDS.1389 or Lelliottia_amnigena_S43_bc43__testmultiplegenomes.RAST.CDS.1385 or Lelliottia_amnigena_S43_bc43__testmultiplegenomes.RAST.CDS.1391 or Lelliottia_amnigena_S43_bc43__testmultiplegenomes.RAST.CDS.1387 or Lelliottia_amnigena_S43_bc43__testmultiplegenomes.RAST.CDS.1388.
- ATP + Acetate ⇌ ADP + Acetyl phosphate in the cytosol. ATP acetate phosphotransferase (EC 2.7.2.1, 2.7.2.15), encoded by Lelliottia_amnigena_S43_bc43__testmultiplegenomes.RAST.CDS.1383 or Lelliottia_amnigena_S43_bc43__testmultiplegenomes.RAST.CDS.3940 or Lelliottia_amnigena_S43_bc43__testmultiplegenomes.RAST.CDS.1384.
Subsystem: Taurine and hypotaurine metabolism

- O2 + Hydrogen peroxide → 2 H+ + 2 Superoxide anion in the cytosol. superoxide superoxide oxidoreductase (EC 1.15.1.1), encoded by Lelliottia_amnigena_S43_bc43__testmultiplegenomes.RAST.CDS.4969 or (Lelliottia_amnigena_S43_bc43__testmultiplegenomes.RAST.CDS.7716 or Lelliottia_amnigena_S43_bc43__testmultiplegenomes.RAST.CDS.7717) or Lelliottia_amnigena_S43_bc43__testmultiplegenomes.RAST.CDS.7704.
Subsystem: superoxide radicals degradation

- H2O + D-Glucose 1-phosphate → Phosphate + D-Glucose in the cytosol. D Glucose 1 phosphate phosphohydrolase (EC 3.1.3.10), encoded by (Lelliottia_amnigena_S43_bc43__testmultiplegenomes.RAST.CDS.7144 or Lelliottia_amnigena_S43_bc43__testmultiplegenomes.RAST.CDS.7146 or Lelliottia_amnigena_S43_bc43__testmultiplegenomes.RAST.CDS.7145) or Lelliottia_amnigena_S43_bc43__testmultiplegenomes.RAST.CDS.5013.
Subsystem: glucose and glucose-1-phosphate degradation

- L-Alanine ⇌ D-Alanine in the cytosol. alanine racemase (EC 5.1.1.1), encoded by Lelliottia_amnigena_S43_bc43__testmultiplegenomes.RAST.CDS.2377 or Lelliottia_amnigena_S43_bc43__testmultiplegenomes.RAST.CDS.197.
- ATP + 2 D-Alanine → H+ + ADP + Phosphate + D-Alanyl-D-alanine in the cytosol. D alanine D alanine ligase ADP forming (EC 6.3.2.4), encoded by Lelliottia_amnigena_S43_bc43__testmultiplegenomes.RAST.CDS.6018 or Lelliottia_amnigena_S43_bc43__testmultiplegenomes.RAST.CDS.5690 or Lelliottia_amnigena_S43_bc43__testmultiplegenomes.RAST.CDS.6019 or Lelliottia_amnigena_S43_bc43__testmultiplegenomes.RAST.CDS.6016 or Lelliottia_amnigena_S43_bc43__testmultiplegenomes.RAST.CDS.6017 or Lelliottia_amnigena_S43_bc43__testmultiplegenomes.RAST.CDS.6015 or Lelliottia_amnigena_S43_bc43__testmultiplegenomes.RAST.CDS.6014 or Lelliottia_amnigena_S43_bc43__testmultiplegenomes.RAST.CDS.5691.
Subsystem: D-Alanine metabolism

- H+ + Flavin adenine dinucleotide oxidized + Succinate → Fumarate + Flavin adenine dinucleotide reduced in the cytosol. Succinate acceptor oxidoreductase (EC 1.3.99.1), encoded by Lelliottia_amnigena_S43_bc43__testmultiplegenomes.RAST.CDS.6604 or Lelliottia_amnigena_S43_bc43__testmultiplegenomes.RAST.CDS.6603 or Lelliottia_amnigena_S43_bc43__testmultiplegenomes.RAST.CDS.82 or Lelliottia_amnigena_S43_bc43__testmultiplegenomes.RAST.CDS.83.
- Nicotinamide adenine dinucleotide phosphate - reduced + Propenoyl-CoA ⇌ Nicotinamide adenine dinucleotide phosphate + Propanoyl-CoA in the cytosol. propanoyl CoA NADP plus 2 oxidoreductase (EC 1.3.1.-, 1.3.1.84), encoded by Lelliottia_amnigena_S43_bc43__testmultiplegenomes.RAST.CDS.4204 or Lelliottia_amnigena_S43_bc43__testmultiplegenomes.RAST.CDS.4206 or Lelliottia_amnigena_S43_bc43__testmultiplegenomes.RAST.CDS.4205.
Subsystem: Carbon fixation pathways in prokaryotes

- H+ + L-Aspartate → CO2 + Beta-Alanine in the cytosol. L aspartate 1 carboxy lyase beta alanine forming (EC 4.1.1.11, 4.1.1.15), encoded by Lelliottia_amnigena_S43_bc43__testmultiplegenomes.RAST.CDS.5785 or Lelliottia_amnigena_S43_bc43__testmultiplegenomes.RAST.CDS.5786 or Lelliottia_amnigena_S43_bc43__testmultiplegenomes.RAST.CDS.5784.
- ATP + Beta-Alanine + pant_R → 2 H+ + Diphosphate + AMP + pnto_R in the cytosol. Pantoate beta alanine ligase AMP forming (EC 6.3.2.1), encoded by Lelliottia_amnigena_S43_bc43__testmultiplegenomes.RAST.CDS.5787.
Subsystem: beta-Alanine metabolism

- Nicotinamide adenine dinucleotide phosphate + D-Glucose 6-phosphate → H+ + Nicotinamide adenine dinucleotide phosphate - reduced + 6-phospho-D-glucono-1,5-lactone in the cytosol. D glucose 6 phosphate NADP plus 1 oxidoreductase (EC 1.1.1.363, 1.1.1.49), encoded by Lelliottia_amnigena_S43_bc43__testmultiplegenomes.RAST.CDS.2472.
Subsystem: pentose phosphate pathway (oxidative branch) I

- UDPglucose + D-Glucose 6-phosphate ⇌ UDP + Alpha,alpha'-Trehalose 6-phosphate in the cytosol. UDP glucose D glucose 6 phosphate 1 alpha D glucosyltransferase (EC 2.4.1.15), encoded by Lelliottia_amnigena_S43_bc43__testmultiplegenomes.RAST.CDS.636 or Lelliottia_amnigena_S43_bc43__testmultiplegenomes.RAST.CDS.638 or Lelliottia_amnigena_S43_bc43__testmultiplegenomes.RAST.CDS.637.
Subsystem: trehalose biosynthesis I

- Phosphoenolpyruvate + Dihydroxyacetone ⇌ Pyruvate + Dihydroxyacetone phosphate in the cytosol. Phosphoenolpyruvate glycerone phosphotransferase (EC 2.7.1.121), encoded by Lelliottia_amnigena_S43_bc43__testmultiplegenomes.RAST.CDS.2643.
Subsystem: glycerol degradation V

- H2O + 1D-myo-Inositol 1-phosphate → Phosphate + Myo-Inositol in the cytosol. 1D myo Inositol 1 phosphate phosphohydrolase (EC 3.1.3.25), encoded by Lelliottia_amnigena_S43_bc43__testmultiplegenomes.RAST.CDS.2796.
- H2O + 1D-myo-Inositol 4-phosphate → Phosphate + Myo-Inositol in the cytosol. 1D myo Inositol 4 phosphate phosphohydrolase (EC 3.1.3.25), encoded by Lelliottia_amnigena_S43_bc43__testmultiplegenomes.RAST.CDS.2796.
Subsystem: Inositol phosphate metabolism

- H+ + Fumarate + Acetoacetate ⇌ H2O + 4 Fumarylacetoacetate in the cytosol. 4 fumarylacetoacetate fumarylhydrolase (EC 3.7.1.2), encoded by Lelliottia_amnigena_S43_bc43__testmultiplegenomes.RAST.CDS.3563 or Lelliottia_amnigena_S43_bc43__testmultiplegenomes.RAST.CDS.3562.
Subsystem: Tyrosine metabolism

- H2O + Isochorismate → Pyruvate + 2,3-Dihydro-2,3-dihydroxybenzoate in the cytosol. Isochorismate pyruvate hydrolase (EC 3.3.2.1), encoded by Lelliottia_amnigena_S43_bc43__testmultiplegenomes.RAST.CDS.6472 or Lelliottia_amnigena_S43_bc43__testmultiplegenomes.RAST.CDS.6472 or Lelliottia_amnigena_S43_bc43__testmultiplegenomes.RAST.CDS.7562.
- Nicotinamide adenine dinucleotide + 2,3-Dihydro-2,3-dihydroxybenzoate → H+ + Nicotinamide adenine dinucleotide - reduced + 2,3-Dihydroxybenzoate in the cytosol. 2 3 dihydro 2 3 dihydroxybenzoate NAD plus oxidoreductase (EC 1.3.1.28), encoded by Lelliottia_amnigena_S43_bc43__testmultiplegenomes.RAST.CDS.6473.
Subsystem: Biosynthesis of siderophore group nonribosomal peptides

- D-Arabinose 5-phosphate ⇌ D-Ribulose 5-phosphate in the cytosol. D arabinose 5 phosphate aldose ketose isomerase (EC 5.3.1.13), encoded by Lelliottia_amnigena_S43_bc43__testmultiplegenomes.RAST.CDS.4090 or Lelliottia_amnigena_S43_bc43__testmultiplegenomes.RAST.CDS.3145 or Lelliottia_amnigena_S43_bc43__testmultiplegenomes.RAST.CDS.4091 or Lelliottia_amnigena_S43_bc43__testmultiplegenomes.RAST.CDS.4092 or Lelliottia_amnigena_S43_bc43__testmultiplegenomes.RAST.CDS.3146.
Subsystem: superpathway of (Kdo)2-lipid A biosynthesis

- ATP + Sedoheptulose 7-phosphate → H+ + ADP + Sedoheptulose 1,7-bisphosphate in the cytosol. ATP Sedoheptulose 7 phosphate 1 phosphotransferase (EC 2.7.1.11), encoded by Lelliottia_amnigena_S43_bc43__testmultiplegenomes.RAST.CDS.4954.
Subsystem: sedoheptulose bisphosphate bypass

- Pyruvate + L-Aspartate 4-semialdehyde → 2 H2O + H+ + 2,3-Dihydrodipicolinate in the cytosol. L Aspartate 4 semialdehyde hydro lyase adding pyruvate and cyclizing (EC 4.2.1.52), encoded by Lelliottia_amnigena_S43_bc43__testmultiplegenomes.RAST.CDS.2707.
Subsystem: L-lysine biosynthesis I

- H2O + 2 Deoxy D glucose 6 phosphate C6H11O8P → H+ + Phosphate + 2 Deoxy D glucose C6H12O5 in the cytosol. 2 Deoxy D glucose 6 phosphate phosphohydrolase (EC 3.1.3.68), encoded by Lelliottia_amnigena_S43_bc43__testmultiplegenomes.RAST.CDS.7543.
- Nicotinamide adenine dinucleotide + 2-Deoxy-D-gluconate ⇌ H+ + Nicotinamide adenine dinucleotide - reduced + 3-Dehydro-2-deoxy-D-gluconate in the cytosol. R04049 (EC 1.1.1.125), encoded by Lelliottia_amnigena_S43_bc43__testmultiplegenomes.RAST.CDS.7542 or Lelliottia_amnigena_S43_bc43__testmultiplegenomes.RAST.CDS.3385 or Lelliottia_amnigena_S43_bc43__testmultiplegenomes.RAST.CDS.3384 or Lelliottia_amnigena_S43_bc43__testmultiplegenomes.RAST.CDS.7541.
Subsystem: 2-deoxy-D-glucose 6-phosphate degradation

- H2O + 4-nitrophenyl phosphate(2-) → Phosphate + 4-Nitrophenol in the cytosol. 4 Nitrophenyl phosphate phosphohydrolase (EC 3.1.3.1, 3.1.3.2, 3.1.3.41), encoded by Lelliottia_amnigena_S43_bc43__testmultiplegenomes.RAST.CDS.6026 or Lelliottia_amnigena_S43_bc43__testmultiplegenomes.RAST.CDS.6025.
- H2O + bzam → Ammonium + Benzoate in the cytosol. Acylamide aminohydrolase (EC 3.5.1.4), encoded by Lelliottia_amnigena_S43_bc43__testmultiplegenomes.RAST.CDS.5947.
Subsystem: Aminobenzoate degradation

- H2O + ind3acam → Ammonium + Indole 3 acetate in the cytosol. Indole 3 acetamide amidohydrolase (EC 3.5.1.4), encoded by Lelliottia_amnigena_S43_bc43__testmultiplegenomes.RAST.CDS.5947.
- 2 Amino 3 carboxymuconate semialdehyde → H2O + Quinolinate in the cytosol. R04293, encoded by unknown gene.
Subsystem: Tryptophan metabolism

- ATP + H2O + Selenide → 2 H+ + Phosphate + AMP + Selenophosphate in the cytosol. ATP selenide water phosphotransferase (EC 2.7.9.3), encoded by Lelliottia_amnigena_S43_bc43__testmultiplegenomes.RAST.CDS.7467 or Lelliottia_amnigena_S43_bc43__testmultiplegenomes.RAST.CDS.7466.
Subsystem: Selenocompound metabolism

- H+ + L-2-Amino-3-oxobutanoate → CO2 + Aminoacetone in the cytosol. R03758, encoded by Lelliottia_amnigena_S43_bc43__testmultiplegenomes.RAST.CDS.8125.
Subsystem: aminopropanol phosphate biosynthesis II

- L-Glutamate + L-3-Cyanoalanine ⇌ H2O + Gamma-Glutamyl-beta-cyanoalanine in the cytosol. 5 Glutamyl peptide amino acid 5 glutamyltransferase (EC 2.3.2.2), encoded by Lelliottia_amnigena_S43_bc43__testmultiplegenomes.RAST.CDS.5946 or Lelliottia_amnigena_S43_bc43__testmultiplegenomes.RAST.CDS.4547 or Lelliottia_amnigena_S43_bc43__testmultiplegenomes.RAST.CDS.4545 or Lelliottia_amnigena_S43_bc43__testmultiplegenomes.RAST.CDS.4546.
Subsystem: Cyanoamino acid metabolism

- H2O + Acrylamide → Ammonium + Acrylic acid in the cytosol. R05551 (EC 3.5.1.4), encoded by Lelliottia_amnigena_S43_bc43__testmultiplegenomes.RAST.CDS.5947.
Subsystem: Styrene degradation

- Isopentenyl diphosphate + Farnesyl diphosphate → H+ + Diphosphate + Trans,trans,cis-Geranylgeranyl diphosphate in the cytosol. Farnesyl diphosphate Isopentenyl diphosphate farnesyl cistransferase (EC 2.5.1.-), encoded by Lelliottia_amnigena_S43_bc43__testmultiplegenomes.RAST.CDS.5863 or Lelliottia_amnigena_S43_bc43__testmultiplegenomes.RAST.CDS.5864 or Lelliottia_amnigena_S43_bc43__testmultiplegenomes.RAST.CDS.5862.
Subsystem: rubber biosynthesis

- 2 H+ + Nicotinamide adenine dinucleotide phosphate - reduced + FMN → Nicotinamide adenine dinucleotide phosphate + Reduced FMN in the cytosol. FMNH2 NADP plus oxidoreductase (EC 1.5.1.-, 1.5.1.29, 1.5.1.38), encoded by Lelliottia_amnigena_S43_bc43__testmultiplegenomes.RAST.CDS.7035.
Subsystem: Butirosin and neomycin biosynthesis

- Nicotinamide adenine dinucleotide phosphate + 2-Dehydro-D-gluconate ⇌ H+ + Nicotinamide adenine dinucleotide phosphate - reduced + 2,5-diketo-D-gluconate in the cytosol. 2 dehydro D gluconate NADP plus 2 oxidoreductase (EC 1.1.1.274), encoded by Lelliottia_amnigena_S43_bc43__testmultiplegenomes.RAST.CDS.3725 or Lelliottia_amnigena_S43_bc43__testmultiplegenomes.RAST.CDS.3727 or Lelliottia_amnigena_S43_bc43__testmultiplegenomes.RAST.CDS.3726.
Subsystem: ketogluconate metabolism

- ATP + Formate + N1-(5-Phospho-D-ribosyl)glycinamide → H+ + ADP + Phosphate + N2-Formyl-N1-(5-phospho-D-ribosyl)glycinamide in the cytosol. glycinamide ribonucleotide transformylase (EC 2.1.2.-), encoded by Lelliottia_amnigena_S43_bc43__testmultiplegenomes.RAST.CDS.2468 or Lelliottia_amnigena_S43_bc43__testmultiplegenomes.RAST.CDS.2467 or Lelliottia_amnigena_S43_bc43__testmultiplegenomes.RAST.CDS.2469.
Subsystem: superpathway of purine nucleotides de novo biosynthesis II

- Nicotinamide adenine dinucleotide phosphate + Hydroxymethylglutathione ⇌ H+ + Nicotinamide adenine dinucleotide phosphate - reduced + S-Formylglutathione in the cytosol. S hydroxymethylglutathione NADP plus oxidoreductase (EC 1.1.1.284), encoded by Lelliottia_amnigena_S43_bc43__testmultiplegenomes.RAST.CDS.1427 or Lelliottia_amnigena_S43_bc43__testmultiplegenomes.RAST.CDS.1429 or Lelliottia_amnigena_S43_bc43__testmultiplegenomes.RAST.CDS.1428 or Lelliottia_amnigena_S43_bc43__testmultiplegenomes.RAST.CDS.1430.
Subsystem: formaldehyde oxidation II (glutathione-dependent)

- S-Adenosyl-L-methionine + Uroporphyrinogen III ⇌ H+ + S-Adenosyl-L-homocysteine + pre1 in the cytosol. S adenosyl L methionine uroporphyrinogen III C methyltransferase (EC 2.1.1.107), encoded by Lelliottia_amnigena_S43_bc43__testmultiplegenomes.RAST.CDS.4392 or Lelliottia_amnigena_S43_bc43__testmultiplegenomes.RAST.CDS.4393 or Lelliottia_amnigena_S43_bc43__testmultiplegenomes.RAST.CDS.4395.
- S-Adenosyl-L-methionine + pre1 ⇌ S-Adenosyl-L-homocysteine + Dihydrosirohydrochlorin in the cytosol. S adenosyl L methionine precorrin 1 C methyltransferase (EC 2.1.1.107), encoded by Lelliottia_amnigena_S43_bc43__testmultiplegenomes.RAST.CDS.4395 or Lelliottia_amnigena_S43_bc43__testmultiplegenomes.RAST.CDS.4393 or Lelliottia_amnigena_S43_bc43__testmultiplegenomes.RAST.CDS.4392.
Subsystem: adenosylcobalamin biosynthesis II (aerobic)

- Isopentenyl diphosphate + Geranylgeranyl diphosphate → H+ + Diphosphate + All trans Pentaprenyl diphosphate in the cytosol. geranylgeranyl diphosphate isopentenyl diphosphate transtransferase (EC 2.5.1.81), encoded by Lelliottia_amnigena_S43_bc43__testmultiplegenomes.RAST.CDS.4076 or Lelliottia_amnigena_S43_bc43__testmultiplegenomes.RAST.CDS.4074 or Lelliottia_amnigena_S43_bc43__testmultiplegenomes.RAST.CDS.4075.
Subsystem: ophiobolin F biosynthesis

- Glycerol [cytosol] ⇌ Glycerol [extracellular space]. RXN0 1683cemaizeexpGLYCEROL, encoded by Lelliottia_amnigena_S43_bc43__testmultiplegenomes.RAST.CDS.4941.
Subsystem: glycerol degradation I

- ATP + Coenzyme A + Tetradecanoate (n-C14:0) → H+ + Diphosphate + AMP + Tetradecanoyl-CoA (n-C14:0CoA) in the cytosol. acyl coenzyme A ligase (EC 6.2.1.3), encoded by Lelliottia_amnigena_S43_bc43__testmultiplegenomes.RAST.CDS.7803 or Lelliottia_amnigena_S43_bc43__testmultiplegenomes.RAST.CDS.7805 or Lelliottia_amnigena_S43_bc43__testmultiplegenomes.RAST.CDS.7804 or Lelliottia_amnigena_S43_bc43__testmultiplegenomes.RAST.CDS.2400.
- ATP + Coenzyme A + Octadecanoate (n-C18:0) → H+ + Diphosphate + AMP + Stearoyl-CoA (n-C18:0CoA) in the cytosol. acyl coenzyme A ligase (EC 6.2.1.3), encoded by Lelliottia_amnigena_S43_bc43__testmultiplegenomes.RAST.CDS.7804 or Lelliottia_amnigena_S43_bc43__testmultiplegenomes.RAST.CDS.7805 or Lelliottia_amnigena_S43_bc43__testmultiplegenomes.RAST.CDS.2400 or Lelliottia_amnigena_S43_bc43__testmultiplegenomes.RAST.CDS.7803.
Subsystem: long-chain fatty acid activation

- S-Ribosyl-L-homocysteine → 4,5-dihydroxy-2,3-pentanedione + L-Homocysteine in the cytosol. S ribosylhomocysteine lyase (EC 4.4.1.21), encoded by Lelliottia_amnigena_S43_bc43__testmultiplegenomes.RAST.CDS.3122 or Lelliottia_amnigena_S43_bc43__testmultiplegenomes.RAST.CDS.3121.
Subsystem: S-adenosyl-L-methionine cycle I

- ATP + Lipoate → Diphosphate + Lipoyl-AMP(1-) in the cytosol. ATP lipoate adenylyltransferase (EC 2.7.7.63), encoded by Lelliottia_amnigena_S43_bc43__testmultiplegenomes.RAST.CDS.5506.
- ATP + Lipoate → Diphosphate + Lipoyl-AMP(1-) in the cytosol. ATP lipoate adenylyltransferase (EC 2.7.7.63), encoded by Lelliottia_amnigena_S43_bc43__testmultiplegenomes.RAST.CDS.5506.
Subsystem: Lipoic acid metabolism

- ATP + ACP + Decanoate (n-C10:0) → H+ + Diphosphate + AMP + Decanoyl-ACP (n-C10:0ACP) in the cytosol. acyl acyl carrier protein synthetase n C10 0 (EC 6.2.1.20), encoded by (Lelliottia_amnigena_S43_bc43__testmultiplegenomes.RAST.CDS.3331 or Lelliottia_amnigena_S43_bc43__testmultiplegenomes.RAST.CDS.3330 or Lelliottia_amnigena_S43_bc43__testmultiplegenomes.RAST.CDS.3333 or Lelliottia_amnigena_S43_bc43__testmultiplegenomes.RAST.CDS.3332) or Lelliottia_amnigena_S43_bc43__testmultiplegenomes.RAST.CDS.7306 or (Lelliottia_amnigena_S43_bc43__testmultiplegenomes.RAST.CDS.3333 or Lelliottia_amnigena_S43_bc43__testmultiplegenomes.RAST.CDS.3332 or Lelliottia_amnigena_S43_bc43__testmultiplegenomes.RAST.CDS.3330 or Lelliottia_amnigena_S43_bc43__testmultiplegenomes.RAST.CDS.3331).
Subsystem: 9-decynoate biosynthesis

- L-alanine-D-glutamate ⇌ L-alanine-L-glutamate in the cytosol. RXN0 5228c (EC 5.1.1.-, 5.1.1.20), encoded by Lelliottia_amnigena_S43_bc43__testmultiplegenomes.RAST.CDS.1994 or Lelliottia_amnigena_S43_bc43__testmultiplegenomes.RAST.CDS.1993.
Subsystem: muropeptide degradation

- ADP [cytosol] + Phosphate [cytosol] + 4 H+ [extracellular space] ⇌ ATP [cytosol] + H2O [cytosol] + 3 H+ [cytosol]. F1 ATPase (EC 3.6.3.14, 7.1.2.2), encoded by Lelliottia_amnigena_S43_bc43__testmultiplegenomes.RAST.CDS.5074 or Lelliottia_amnigena_S43_bc43__testmultiplegenomes.RAST.CDS.5073 or (Lelliottia_amnigena_S43_bc43__testmultiplegenomes.RAST.CDS.5075 and (Lelliottia_amnigena_S43_bc43__testmultiplegenomes.RAST.CDS.5081 or Lelliottia_amnigena_S43_bc43__testmultiplegenomes.RAST.CDS.5082) and (Lelliottia_amnigena_S43_bc43__testmultiplegenomes.RAST.CDS.5076 or Lelliottia_amnigena_S43_bc43__testmultiplegenomes.RAST.CDS.5077) and Lelliottia_amnigena_S43_bc43__testmultiplegenomes.RAST.CDS.5083 and Lelliottia_amnigena_S43_bc43__testmultiplegenomes.RAST.CDS.5071 and (Lelliottia_amnigena_S43_bc43__testmultiplegenomes.RAST.CDS.5079 or Lelliottia_amnigena_S43_bc43__testmultiplegenomes.RAST.CDS.5080)) or Lelliottia_amnigena_S43_bc43__testmultiplegenomes.RAST.CDS.5072.
Subsystem: ATP biosynthesis

- dhor_S + Ubiquinone-8 → Orotate + Ubiquinol-8 in the cytosol. S dihydroorotate quinone oxidoreductase (EC 1.3.3.1, 1.3.5.2), encoded by Lelliottia_amnigena_S43_bc43__testmultiplegenomes.RAST.CDS.7036 or Lelliottia_amnigena_S43_bc43__testmultiplegenomes.RAST.CDS.7037.
Subsystem: superpathway of histidine, purine, and pyrimidine biosynthesis

- H2O + Dodecanoyl-CoA (n-C12:0CoA) → H+ + Coenzyme A + Dodecanoate (n-C12:0) in the cytosol. lauroyl CoA hydrolase (EC 3.1.2.2), encoded by Lelliottia_amnigena_S43_bc43__testmultiplegenomes.RAST.CDS.6173 or Lelliottia_amnigena_S43_bc43__testmultiplegenomes.RAST.CDS.6172.
Subsystem: sporopollenin precursors biosynthesis

- H2O + Stearoyl-CoA (n-C18:0CoA) → H+ + Coenzyme A + Octadecanoate (n-C18:0) in the cytosol. Stearoyl CoA hydrolase (EC 3.1.2.2), encoded by Lelliottia_amnigena_S43_bc43__testmultiplegenomes.RAST.CDS.6173 or Lelliottia_amnigena_S43_bc43__testmultiplegenomes.RAST.CDS.6172.
Subsystem: Biosynthesis of unsaturated fatty acids

- H+ + Formate → CO2 + Hydrogen in the cytosol. FHLMULTI RXNc, encoded by (Lelliottia_amnigena_S43_bc43__testmultiplegenomes.RAST.CDS.3177 or Lelliottia_amnigena_S43_bc43__testmultiplegenomes.RAST.CDS.3175 or Lelliottia_amnigena_S43_bc43__testmultiplegenomes.RAST.CDS.3174 or Lelliottia_amnigena_S43_bc43__testmultiplegenomes.RAST.CDS.3176) or Lelliottia_amnigena_S43_bc43__testmultiplegenomes.RAST.CDS.3173 or Lelliottia_amnigena_S43_bc43__testmultiplegenomes.RAST.CDS.3169 or (Lelliottia_amnigena_S43_bc43__testmultiplegenomes.RAST.CDS.3172 or Lelliottia_amnigena_S43_bc43__testmultiplegenomes.RAST.CDS.3170 or Lelliottia_amnigena_S43_bc43__testmultiplegenomes.RAST.CDS.3171) or (Lelliottia_amnigena_S43_bc43__testmultiplegenomes.RAST.CDS.3167 or Lelliottia_amnigena_S43_bc43__testmultiplegenomes.RAST.CDS.3168) or Lelliottia_amnigena_S43_bc43__testmultiplegenomes.RAST.CDS.3178.
Subsystem: mixed acid fermentation

- Glycerol 3-phosphate + Ubiquinone-8 → Dihydroxyacetone phosphate + Ubiquinol-8 in the cytosol. sn glycerol 3 phosphate ubiquinone 8 oxidoreductase (EC 1.1.5.3, 1.1.99.5), encoded by (Lelliottia_amnigena_S43_bc43__testmultiplegenomes.RAST.CDS.4504 or Lelliottia_amnigena_S43_bc43__testmultiplegenomes.RAST.CDS.4505 or Lelliottia_amnigena_S43_bc43__testmultiplegenomes.RAST.CDS.4503) or Lelliottia_amnigena_S43_bc43__testmultiplegenomes.RAST.CDS.1328 or (Lelliottia_amnigena_S43_bc43__testmultiplegenomes.RAST.CDS.1326 and Lelliottia_amnigena_S43_bc43__testmultiplegenomes.RAST.CDS.1327).
- Glycerol 3-phosphate + 2-Demethylmenaquinone 8 → Dihydroxyacetone phosphate + 2-Demethylmenaquinol 8 in the cytosol. anaerobic glycerol 3 phosphate dehydrogenase (EC 1.1.5.3, 1.1.99.5), encoded by (Lelliottia_amnigena_S43_bc43__testmultiplegenomes.RAST.CDS.4504 or Lelliottia_amnigena_S43_bc43__testmultiplegenomes.RAST.CDS.4503 or Lelliottia_amnigena_S43_bc43__testmultiplegenomes.RAST.CDS.4505) or (Lelliottia_amnigena_S43_bc43__testmultiplegenomes.RAST.CDS.1326 and Lelliottia_amnigena_S43_bc43__testmultiplegenomes.RAST.CDS.1327).
Subsystem: glycerol-3-phosphate to cytochrome bo oxidase electron transfer

- L-Homocysteine + S-Methyl-L-methionine ⇌ H+ + 2 L-Methionine in the cytosol. S methylmethionine homocysteine transmethylase (EC 2.1.1.10), encoded by Lelliottia_amnigena_S43_bc43__testmultiplegenomes.RAST.CDS.5982 or Lelliottia_amnigena_S43_bc43__testmultiplegenomes.RAST.CDS.5983.
Subsystem: L-methionine salvage from L-homocysteine

- 3 H+ + ADP-L-glycero-D-manno-heptose + KDO(2)-lipid (A) ⇌ ADP + Heptosyl-kdo2-lipidA in the cytosol. RXN0 5118c (EC 2.4.-.-), encoded by Lelliottia_amnigena_S43_bc43__testmultiplegenomes.RAST.CDS.459 or Lelliottia_amnigena_S43_bc43__testmultiplegenomes.RAST.CDS.460.
- ADP-L-glycero-D-manno-heptose + Heptosyl-kdo2-lipidA ⇌ ADP + Heptosyl-heptosyl-kdo2-lipidA in the cytosol. RXN0 5061c (EC 2.-.-.-), encoded by Lelliottia_amnigena_S43_bc43__testmultiplegenomes.RAST.CDS.456 or Lelliottia_amnigena_S43_bc43__testmultiplegenomes.RAST.CDS.457 or Lelliottia_amnigena_S43_bc43__testmultiplegenomes.RAST.CDS.458.
Subsystem: Lipid A-core biosynthesis (E. coli K-12)

- D-Lactate + Ubiquinone-8 → Pyruvate + Ubiquinol-8 in the cytosol. DLACTDEHYDROGFAD RXNcmetaexpCPD 9956 (EC 1.1.-.-, 1.1.2.4, 1.1.5.-), encoded by Lelliottia_amnigena_S43_bc43__testmultiplegenomes.RAST.CDS.8141 or Lelliottia_amnigena_S43_bc43__testmultiplegenomes.RAST.CDS.1202 or Lelliottia_amnigena_S43_bc43__testmultiplegenomes.RAST.CDS.1201.
Subsystem: superpathway of methylglyoxal degradation

- L-Malate + Ubiquinone-8 → Oxaloacetate + Ubiquinol-8 in the cytosol. FAD dependent malate dehydrogenase (EC 1.1.5.4, 1.1.99.16), encoded by Lelliottia_amnigena_S43_bc43__testmultiplegenomes.RAST.CDS.1284 or Lelliottia_amnigena_S43_bc43__testmultiplegenomes.RAST.CDS.1281 or Lelliottia_amnigena_S43_bc43__testmultiplegenomes.RAST.CDS.1282 or Lelliottia_amnigena_S43_bc43__testmultiplegenomes.RAST.CDS.1285 or Lelliottia_amnigena_S43_bc43__testmultiplegenomes.RAST.CDS.1283.
Subsystem: TCA cycle VII (acetate-producers)

- H+ + Nicotinamide adenine dinucleotide - reduced + Ubiquinone-8 → Nicotinamide adenine dinucleotide + Ubiquinol-8 in the cytosol. dihydronicotinamide adenine dinucleotide coenzyme Q reductase (EC 1.6.5.2, 1.6.5.3, 1.6.5.9), encoded by (Lelliottia_amnigena_S43_bc43__testmultiplegenomes.RAST.CDS.7334 or Lelliottia_amnigena_S43_bc43__testmultiplegenomes.RAST.CDS.7333 or Lelliottia_amnigena_S43_bc43__testmultiplegenomes.RAST.CDS.1750 or Lelliottia_amnigena_S43_bc43__testmultiplegenomes.RAST.CDS.1749) or Lelliottia_amnigena_S43_bc43__testmultiplegenomes.RAST.CDS.200 or (Lelliottia_amnigena_S43_bc43__testmultiplegenomes.RAST.CDS.1869 or Lelliottia_amnigena_S43_bc43__testmultiplegenomes.RAST.CDS.1870).
- Succinate + Ubiquinone-8 → Fumarate + Ubiquinol-8 in the cytosol. fumarate reductase complex ie FRD involved in anaerobic respiration repressed in aerobic respiration (EC 1.3.5.1, 1.3.99.1), encoded by Lelliottia_amnigena_S43_bc43__testmultiplegenomes.RAST.CDS.80 or (Lelliottia_amnigena_S43_bc43__testmultiplegenomes.RAST.CDS.82 and Lelliottia_amnigena_S43_bc43__testmultiplegenomes.RAST.CDS.6604 and Lelliottia_amnigena_S43_bc43__testmultiplegenomes.RAST.CDS.6603 and Lelliottia_amnigena_S43_bc43__testmultiplegenomes.RAST.CDS.83) or Lelliottia_amnigena_S43_bc43__testmultiplegenomes.RAST.CDS.6606 or Lelliottia_amnigena_S43_bc43__testmultiplegenomes.RAST.CDS.6605 or Lelliottia_amnigena_S43_bc43__testmultiplegenomes.RAST.CDS.81.
Subsystem: aerobic respiration I (cytochrome c)

- H2O + Pyruvate + Ubiquinone-8 → CO2 + Acetate + Ubiquinol-8 in the cytosol. pyruvic cytochrome b1 dehydrogenase (EC 1.2.2.2, 1.2.5.1), encoded by Lelliottia_amnigena_S43_bc43__testmultiplegenomes.RAST.CDS.6894.
Subsystem: pyruvate to cytochrome bo oxidase electron transfer

- Acetyl-CoA + Spermidine → H+ + Coenzyme A + N1-Acetylspermidine in the cytosol. SPERMACTRAN RXNc (EC 2.3.1.57), encoded by Lelliottia_amnigena_S43_bc43__testmultiplegenomes.RAST.CDS.8102 or Lelliottia_amnigena_S43_bc43__testmultiplegenomes.RAST.CDS.8101.
Subsystem: spermine and spermidine degradation I

- Glycerol 3-phosphate + Stearoyl-CoA (n-C18:0CoA) → Coenzyme A + 1-octadecanoyl-sn-glycerol 3-phosphate in the cytosol. acyl CoA sn glycerol 3 phosphate 1 O acyltransferase (EC 2.3.1.15), encoded by (Lelliottia_amnigena_S43_bc43__testmultiplegenomes.RAST.CDS.215 or Lelliottia_amnigena_S43_bc43__testmultiplegenomes.RAST.CDS.216) or Lelliottia_amnigena_S43_bc43__testmultiplegenomes.RAST.CDS.3836.
Subsystem: superpathway of phospholipid biosynthesis I (bacteria)

- Nicotinamide adenine dinucleotide + 6-Phospho-D-gluconate → CO2 + Nicotinamide adenine dinucleotide - reduced + D-Ribulose 5-phosphate in the cytosol. RXN 3341c (EC 1.1.1.343, 1.1.1.44), encoded by Lelliottia_amnigena_S43_bc43__testmultiplegenomes.RAST.CDS.1022 or Lelliottia_amnigena_S43_bc43__testmultiplegenomes.RAST.CDS.1024 or Lelliottia_amnigena_S43_bc43__testmultiplegenomes.RAST.CDS.1023.
Subsystem: heterolactic fermentation

- 2 H+ + 2-Methyl-4-amino-5-hydroxymethylpyrimidine diphosphate + 2-[(2R,5Z)-2-Carboxy-4-methylthiazol-5(2H)-ylidene]ethyl phosphate → Diphosphate + CO2 + Thiamin monophosphate in the cytosol. thiamin phosphate synthase (EC 2.5.1.3), encoded by Lelliottia_amnigena_S43_bc43__testmultiplegenomes.RAST.CDS.272.
Subsystem: thiamine diphosphate biosynthesis I (E. coli)

- Octanoyl-ACP (n-C8:0ACP) + Gcv-H ⇌ H+ + ACP + N(6)-octanoyl-L-lysine residue in the cytosol. octanoyl GcvH transferase (EC 2.3.1.181), encoded by Lelliottia_amnigena_S43_bc43__testmultiplegenomes.RAST.CDS.6494 or Lelliottia_amnigena_S43_bc43__testmultiplegenomes.RAST.CDS.6493.
Subsystem: lipoate biosynthesis and incorporation III (Bacillus)

- Hydrogen peroxide + 6-Amino-2-oxohexanoate → H2O + CO2 + 5-Aminopentanoate in the cytosol. RXN 8243c, encoded by unknown gene.
Subsystem: L-lysine degradation VII

- Diphosphate + Adenylated-ThiS-Proteins → ATP + C-terminal Gly-Gly residue in the cytosol. ATP ThiS adenylyltransferase (EC 2.7.7.73, 2.7.7.M15), encoded by Lelliottia_amnigena_S43_bc43__testmultiplegenomes.RAST.CDS.273.
- 2 H2O + H+ + 2-[(2R,5Z)-2-Carboxy-4-methylthiazol-5(2H)-ylidene]ethyl phosphate + C-terminal Gly-Gly residue → 1-deoxy-D-xylulose 5-phosphate + imogly + C-terminal Gly-NH-CH(2)-C(O)SH residue in the cytosol. thiazole synthase (EC 2.8.1.10), encoded by Lelliottia_amnigena_S43_bc43__testmultiplegenomes.RAST.CDS.275.
Subsystem: thiazole biosynthesis II (aerobic bacteria)

- GTP + Mo-molybdopterin ⇌ Diphosphate + MGD in the cytosol. MobA (EC 2.7.7.77), encoded by Lelliottia_amnigena_S43_bc43__testmultiplegenomes.RAST.CDS.5045.
Subsystem: guanylyl molybdenum cofactor biosynthesis

- Phosphate + Maltotetraose → D-Glucose 1-phosphate + Maltotriose in the cytosol. maltodextrin phosphorylase (EC 2.4.1.1), encoded by (Lelliottia_amnigena_S43_bc43__testmultiplegenomes.RAST.CDS.4507 or Lelliottia_amnigena_S43_bc43__testmultiplegenomes.RAST.CDS.4506 or Lelliottia_amnigena_S43_bc43__testmultiplegenomes.RAST.CDS.4509 or Lelliottia_amnigena_S43_bc43__testmultiplegenomes.RAST.CDS.4508 or Lelliottia_amnigena_S43_bc43__testmultiplegenomes.RAST.CDS.4510) or (Lelliottia_amnigena_S43_bc43__testmultiplegenomes.RAST.CDS.4487 or Lelliottia_amnigena_S43_bc43__testmultiplegenomes.RAST.CDS.4490 or Lelliottia_amnigena_S43_bc43__testmultiplegenomes.RAST.CDS.4489 or Lelliottia_amnigena_S43_bc43__testmultiplegenomes.RAST.CDS.4486 or Lelliottia_amnigena_S43_bc43__testmultiplegenomes.RAST.CDS.4488 or Lelliottia_amnigena_S43_bc43__testmultiplegenomes.RAST.CDS.4485).
Subsystem: glycogen degradation I

- alpha-L-Rhamnose ⇌ beta-L-Rhamnose in the cytosol. RXN0 5306c (EC 5.1.3.-, 5.1.3.32), encoded by Lelliottia_amnigena_S43_bc43__testmultiplegenomes.RAST.CDS.4988.
Subsystem: superpathway of fucose and rhamnose degradation

- ATP + (methyl)phosphonate → Adenine + RPnTP in the cytosol. RXN0 6732c (EC 2.7.8.37), encoded by Lelliottia_amnigena_S43_bc43__testmultiplegenomes.RAST.CDS.136 or Lelliottia_amnigena_S43_bc43__testmultiplegenomes.RAST.CDS.137 or Lelliottia_amnigena_S43_bc43__testmultiplegenomes.RAST.CDS.140 or Lelliottia_amnigena_S43_bc43__testmultiplegenomes.RAST.CDS.135.
- H2O + RPnTP → 2 H+ + Diphosphate + 1-O-(methylphosphinato)-5-O-phosphonato-alpha-D-ribofuranose in the cytosol. RXN0 6733c (EC 3.6.1.63), encoded by Lelliottia_amnigena_S43_bc43__testmultiplegenomes.RAST.CDS.141.
Subsystem: Phosphonate and phosphinate metabolism

- L-Lysine + 8-Amino-7-oxononanoate ⇌ 7,8-Diaminononanoate + L 2 Aminoadipate 6 semialdehyde in the cytosol. L lysine 8 amino 7 oxononanoate aminotransferase (EC 2.6.1.105), encoded by Lelliottia_amnigena_S43_bc43__testmultiplegenomes.RAST.CDS.6701 or Lelliottia_amnigena_S43_bc43__testmultiplegenomes.RAST.CDS.6703 or Lelliottia_amnigena_S43_bc43__testmultiplegenomes.RAST.CDS.6702.
Subsystem: biotin biosynthesis II

- H+ + M02488 + Mo-molybdopterin ⇌ H2O + bis(molybdenum cofactor) in the cytosol. R_rxn41683, encoded by Lelliottia_amnigena_S43_bc43__testmultiplegenomes.RAST.CDS.5045.
- 2 GTP + bis(molybdenum cofactor) ⇌ 2 Diphosphate + bis(guanylyl molybdopterin) cofactor in the cytosol. R_rxn44539 (EC 2.7.7.77), encoded by Lelliottia_amnigena_S43_bc43__testmultiplegenomes.RAST.CDS.5045.
Subsystem: bis(guanylyl molybdenum cofactor) biosynthesis

- Nicotinamide adenine dinucleotide phosphate - reduced + S-Adenosyl-L-methionine + L-Tyrosine ⇌ Nicotinamide adenine dinucleotide phosphate + L-Methionine + 5'-Deoxyadenosine + imogly + P-Cresol in the cytosol. R_rxn42709 (EC 4.1.99.19), encoded by Lelliottia_amnigena_S43_bc43__testmultiplegenomes.RAST.CDS.277 or Lelliottia_amnigena_S43_bc43__testmultiplegenomes.RAST.CDS.276.
Subsystem: thiazole biosynthesis I (facultative anaerobic bacteria)

- H+ [extracellular space] + Arsenite [cytosol] ⇌ H+ [cytosol] + Arsenite [extracellular space]. arsenite proton antiport, encoded by Lelliottia_amnigena_S43_bc43__testmultiplegenomes.RAST.CDS.7570 or Lelliottia_amnigena_S43_bc43__testmultiplegenomes.RAST.CDS.7571.
Subsystem: arsenic detoxification (yeast)

- H2O + 1-hydroxy-2-methyl-2-(E)-butenyl 4-diphosphate + Oxidized-flavodoxins ⇌ 2 H+ + 2-C-methyl-D-erythritol 2,4-cyclodiphosphate + Reduced-flavodoxins in the cytosol. R_rxn43581 (EC 1.17.7.3), encoded by Lelliottia_amnigena_S43_bc43__testmultiplegenomes.RAST.CDS.2763.
Subsystem: methylerythritol phosphate pathway I

- H2O + 2 Oxidized ferredoxin + Formyl-methanofurans ⇌ H+ + CO2 + 2 Reduced ferredoxin + Methanofurans in the cytosol. R_rxn46184 (EC 1.2.7.12), encoded by Lelliottia_amnigena_S43_bc43__testmultiplegenomes.RAST.CDS.5098.
Subsystem: methanogenesis from H2 and CO2